RNA degradation - Halopseudomonas maritima
KEGG pathway harr03018
Organism: Halopseudomonas maritima (Prokaryotes > Bacteria > other Gammaproteobacteria > Halopseudomonas)
Derived from the reference map by orthology, which does not show that the pathway is active here.
Class: Genetic Information Processing > Folding, sorting and degradation

[Genes]
- rppH (HV822_05700): RNA pyrophosphohydrolase [K08311; EC 3.6.1.-]
- rne (HV822_16150): ribonuclease E [K08300; EC 3.1.26.12]
- rhlB (HV822_12610): ATP-dependent RNA helicase RhlB [K03732; EC 5.6.2.7]
- eno (HV822_13610): phosphopyruvate hydratase [K01689; EC 4.2.1.11]
- pnp (HV822_11625): polyribonucleotide nucleotidyltransferase [K00962; EC 2.7.7.8]
- HV822_11275: DEAD/DEAH box helicase [K11927; EC 5.6.2.7]
- rnr (HV822_13975): ribonuclease R [K12573; EC 3.1.13.1]
- HV822_00965: DEAD/DEAH box helicase [K05592; EC 5.6.2.7]
- recQ (HV822_02790): DNA helicase RecQ [K03654; EC 5.6.2.4]
- rho (HV822_10410): transcription termination factor Rho [K03628]
- HV822_07690: ribonuclease J [K12574; EC 3.1.-.-]
- dnaK (HV822_11510): molecular chaperone DnaK [K04043]
- groL (HV822_04115): chaperonin GroEL [K04077; EC 5.6.1.7]
- hfq (HV822_13930): RNA chaperone Hfq [K03666]
- ppk1 (HV822_10425): polyphosphate kinase 1 [K00937; EC 2.7.4.1]
- HV822_11770: polynucleotide adenylyltransferase PcnB [K00970; EC 2.7.7.19]
